FMN biosynthesis in Halopseudomonas salegens

Class: Cofactor biosynthesis. Proteins placed by automatic annotation (unreviewed entries).

Sub-pathway: FMN from riboflavin (ATP route)
Step 1 of 1: riboflavin kinase (EC 2.7.1.26); FAD synthase (EC 2.7.7.2). Genes: SAMN05216210_0568 (A0A1H2EC36)
  riboflavin + ATP = FMN + ADP + H(+) [RHEA:14357]
  FMN + ATP + H(+) = FAD + diphosphate [RHEA:17237]
